Vesicle trafficking > post-Golgi trafficking > vesicle tethering > TRAPP-II complex-specific components
Brassica napus, MapMan bin assignment (PLAZA 5.0)

Identifier: 22.3.4.6
Parent bin: Vesicle trafficking > post-Golgi trafficking > vesicle tethering
Child terms with annotated genes: Vesicle trafficking > post-Golgi trafficking > vesicle tethering > TRAPP-II complex-specific components > component TRS120/VAN4 (2); Vesicle trafficking > post-Golgi trafficking > vesicle tethering > TRAPP-II complex-specific components > component TRS130/CLUB (4); Vesicle trafficking > post-Golgi trafficking > vesicle tethering > TRAPP-II complex-specific components > component TRAPPC2L (4); Vesicle trafficking > post-Golgi trafficking > vesicle tethering > TRAPP-II complex-specific components > component TRAPPC13 (2); Vesicle trafficking > post-Golgi trafficking > vesicle tethering > TRAPP-II complex-specific components > plant-specific component TRIPP (4)

Vesicle trafficking > post-Golgi trafficking > vesicle tethering > TRAPP-II complex-specific components > component TRS120/VAN4 (2):
- A10p26640
- C09p65810

Vesicle trafficking > post-Golgi trafficking > vesicle tethering > TRAPP-II complex-specific components > component TRS130/CLUB (4):
- A02p10290
- A10p11660
- C02p17030
- C09p44730

Vesicle trafficking > post-Golgi trafficking > vesicle tethering > TRAPP-II complex-specific components > component TRAPPC2L (4):
C07p63680 C08p41910 A06p48990 A09p58620

Vesicle trafficking > post-Golgi trafficking > vesicle tethering > TRAPP-II complex-specific components > component TRAPPC13 (2):
- A05p00090
- C04p00010

Vesicle trafficking > post-Golgi trafficking > vesicle tethering > TRAPP-II complex-specific components > plant-specific component TRIPP (4):
A03p40440, A01p36490, C03p49280, C01p46250
